Organism: Isoptericola jiangsuensis. Proteins placed by automatic annotation (unreviewed entries).

Member: N-acetylmuramic acid 6-phosphate etherase (EC 4.2.1.126). Genes: murQ (ATJ88_2549, A0A2A9EZ51)
  N-acetyl-D-muramate 6-phosphate + H2O = N-acetyl-D-glucosamine 6-phosphate + (R)-lactate [RHEA:26410]

Pathway: N-acetylmuramate degradation (amino-sugar metabolism) in Isoptericola jiangsuensis.
